A KEGG organism pathway
Organism: Hymenobacter cellulosilyticus (Prokaryotes > Bacteria > Bacteroidota > Hymenobacter)
Genes are placed on KEGG's reference pathway by orthology. The organism may not use every step.

Reactions:
  L-Arginine <=> D-Arginine (R00567, EC 5.1.1.10). Catalysed by amino-acid racemase: MUN79_18005.
  L-Glutamine <=> D-Glutamine (R00579, EC 5.1.1.10). Catalysed by amino-acid racemase: MUN79_18005.
  D-Glutamine => D-Glutamate. D-Glutamine + H2O <=> D-Glutamate + Ammonia (R01579, EC 3.5.1.2). Catalysed by phosphoribosylformylglycinamidine synthase subunit PurQ / glutaminase: MUN79_02035.
  D-Glutamate => UDP-N-acetylmuramoyl-L-alanyl-D-glutamate. ATP + UDP-N-acetylmuramoyl-L-alanine + D-Glutamate <=> ADP + Orthophosphate + UDP-N-acetylmuramoyl-L-alanyl-D-glutamate (R02783, EC 6.3.2.9). Catalysed by UDP-N-acetylmuramoylalanine--D-glutamate ligase: murD (MUN79_13330).
  N-Acetyl-D-glutamate <=> N-Acetyl-L-glutamate (R13097, EC 5.1.1.25). Catalysed by L-Ala-D/L-Glu epimerase / N-acetyl-D-glutamate racemase: MUN79_12650.
  L-Glutamate <=> D-Glutamate (R00260, EC 5.1.1.3). Catalysed by glutamate racemase: murI (MUN79_24205).
  L-Serine <=> D-Serine (R00589, EC 5.1.1.10). Catalysed by amino-acid racemase: MUN79_18005.
  L-Ornithine <=> D-Ornithine (R00672, EC 5.1.1.10). Catalysed by amino-acid racemase: MUN79_18005.
  L-Cysteine <=> D-Cysteine (R00903, EC 5.1.1.10). Catalysed by amino-acid racemase: MUN79_18005.
  LL-2,6-Diaminoheptanedioate <=> meso-2,6-Diaminoheptanedioate (R02735, EC 5.1.1.7). Catalysed by diaminopimelate epimerase: dapF (MUN79_00130).
  meso-2,6-Diaminoheptanedioate => L-Lysine. meso-2,6-Diaminoheptanedioate <=> L-Lysine + CO2 (R00451, EC 4.1.1.20). Catalysed by diaminopimelate decarboxylase: MUN79_14885.
  L-Lysine <=> D-Lysine (R00460, EC 5.1.1.10). Catalysed by amino-acid racemase: MUN79_18005.

This pathway is D-Amino acid metabolism - Hymenobacter cellulosilyticus.
KEGG pathway hcu00470
Class: Metabolism > Metabolism of other amino acids
